Cytoskeleton organisation > actin and tubulin folding > post-CCT Tubulin folding pathway > TFC tubulin folding cofactors
Sorghum bicolor, MapMan bin assignment (PLAZA 5.0)

Identifier: 20.3.3.1
Parent bin: Cytoskeleton organisation > actin and tubulin folding > post-CCT Tubulin folding pathway
Child terms with annotated genes: Cytoskeleton organisation > actin and tubulin folding > post-CCT Tubulin folding pathway > TFC tubulin folding cofactors > cofactor (TFC-A) (1); Cytoskeleton organisation > actin and tubulin folding > post-CCT Tubulin folding pathway > TFC tubulin folding cofactors > cofactor (TFC-B) (1); Cytoskeleton organisation > actin and tubulin folding > post-CCT Tubulin folding pathway > TFC tubulin folding cofactors > cofactor (TFC-C) (1); Cytoskeleton organisation > actin and tubulin folding > post-CCT Tubulin folding pathway > TFC tubulin folding cofactors > cofactor (TFC-D) (1); Cytoskeleton organisation > actin and tubulin folding > post-CCT Tubulin folding pathway > TFC tubulin folding cofactors > cofactor (TFC-E) (2)

Cytoskeleton organisation > actin and tubulin folding > post-CCT Tubulin folding pathway > TFC tubulin folding cofactors > cofactor (TFC-A) (1):
- LOC8084711 (tubulin-folding cofactor A)

Cytoskeleton organisation > actin and tubulin folding > post-CCT Tubulin folding pathway > TFC tubulin folding cofactors > cofactor (TFC-B) (1):
LOC8064300

Cytoskeleton organisation > actin and tubulin folding > post-CCT Tubulin folding pathway > TFC tubulin folding cofactors > cofactor (TFC-C) (1):
- LOC8063850 (tubulin-folding cofactor C)

Cytoskeleton organisation > actin and tubulin folding > post-CCT Tubulin folding pathway > TFC tubulin folding cofactors > cofactor (TFC-D) (1):
LOC8065185

Cytoskeleton organisation > actin and tubulin folding > post-CCT Tubulin folding pathway > TFC tubulin folding cofactors > cofactor (TFC-E) (2):
Sobic.009G156400, LOC8077181
